Organism: Rattus norvegicus (translated from human by orthology)
Evidence: text mining, prediction, high-throughput screens or automatic expansion of pathway diagrams; not curated as such by hand

Text-mined or predicted regulation:
- Transcription factors without a cited paper, each regulates transcription of [this gene product]: E2f4, Ets1 [PAZAR, DoRothEA confidence D]

Target: A0A8I6GF73
Identifier: A0A8I6GF73